Organism: Pseudomonas corrugata. Proteins placed by automatic annotation (unreviewed entries).

Sub-pathway: L-homoserine from L-aspartate
Step 1 of 3: aspartate kinase (EC 2.7.2.4). Genes: ALQ77_03517 (A0A3M3EXI4)
  L-aspartate + ATP = 4-phospho-L-aspartate + ADP [RHEA:23776]
Step 2 of 3: aspartate-semialdehyde dehydrogenase (EC 1.2.1.11). Genes: asd (ALQ77_02589, A0A3M3EMC3)
  L-aspartate 4-semialdehyde + phosphate + NADP(+) = 4-phospho-L-aspartate + NADPH + H(+) [RHEA:24284]
Step 3 of 3: homoserine dehydrogenase (EC 1.1.1.3). Genes: ALQ77_02081 (A0A3M3E6D5)
  L-homoserine + NAD(+) = L-aspartate 4-semialdehyde + NADH + H(+) [RHEA:15757]

Sub-pathway: O-succinyl-L-homoserine from L-homoserine
Step 1 of 1: homoserine O-succinyltransferase (EC 2.3.1.46). Genes: metXS (ALQ77_100004, A0A3M3EUV8)
  L-homoserine + succinyl-CoA = O-succinyl-L-homoserine + CoA [RHEA:22008]

Sub-pathway: L-homocysteine from O-succinyl-L-homoserine
Step 1 of 1. Genes: metZ (ALQ77_02599, A0A3M3EMF6)
  O-succinyl-L-homoserine + hydrogen sulfide = L-homocysteine + succinate [RHEA:27826]

Sub-pathway: L-methionine from L-homocysteine (MetE route)
Step 1 of 1: 5-methyltetrahydropteroyltriglutamate--homocysteine S-methyltransferase (EC 2.1.1.14). Genes: metE (ALQ77_04067, A0A3M3ET93)
  5-methyltetrahydropteroyltri-L-glutamate + L-homocysteine = tetrahydropteroyltri-L-glutamate + L-methionine [RHEA:21196]

Sub-pathway: L-methionine from L-homocysteine (MetH route)
Step 1 of 1: methionine synthase (EC 2.1.1.13). Genes: ALQ77_03882 (A0A3M3EHC6)
  (6S)-5-methyl-5,6,7,8-tetrahydrofolate + L-homocysteine = (6S)-5,6,7,8-tetrahydrofolate + L-methionine [RHEA:11172]

Not placed at a step:
Other members. Genes: ALQ77_04401 (A0A3M3ESC4)

Pathway: L-methionine biosynthesis via de novo pathway (amino-acid biosynthesis) in Pseudomonas corrugata.
